Lipid metabolism > glycerolipid biosynthesis > cardiolipin
Solanum tuberosum, MapMan bin assignment (PLAZA 5.0)

Identifier: 5.2.8
Parent bin: Lipid metabolism > glycerolipid biosynthesis
Child terms with annotated genes: Lipid metabolism > glycerolipid biosynthesis > cardiolipin > cardiolipin synthase (1)

Lipid metabolism > glycerolipid biosynthesis > cardiolipin > cardiolipin synthase (1):
- LOC102596784 (cardiolipin synthase (CMP-forming), mitochondrial)
